# Cellular respiration > oxidative phosphorylation > NADH dehydrogenase complex > assembly

Organism: Lupinus albus
Source: MapMan bin assignment (PLAZA 5.0)

Cellular respiration > oxidative phosphorylation > NADH dehydrogenase complex > assembly > assembly factor (CIAF1) (1):
Lalb_Chr23g0266011

Identifier: 2.4.1.5
Parent bin: Cellular respiration > oxidative phosphorylation > NADH dehydrogenase complex
Child terms with annotated genes: Cellular respiration > oxidative phosphorylation > NADH dehydrogenase complex > assembly > assembly factor (CIAF1) (1)
